L-arginine biosynthesis in Tsukamurella sputi

Class: Amino-acid biosynthesis. Proteins placed by automatic annotation (unreviewed entries).

Sub-pathway: N(2)-acetyl-L-ornithine from L-glutamate
Step 1 of 4: amino-acid N-acetyltransferase (EC 2.3.1.1); glutamate N-acetyltransferase (EC 2.3.1.35). Genes: argJ (FK268_20540, A0A5C5RGF0)
  L-glutamate + acetyl-CoA = N-acetyl-L-glutamate + CoA + H(+) [RHEA:24292]
  N(2)-acetyl-L-ornithine + L-glutamate = N-acetyl-L-glutamate + L-ornithine [RHEA:15349]
Step 2 of 4: acetylglutamate kinase (EC 2.7.2.8). Genes: argB (FK268_20535, A0A5C5RHJ8)
  N-acetyl-L-glutamate + ATP = N-acetyl-L-glutamyl 5-phosphate + ADP [RHEA:14629]
Step 3 of 4: N-acetyl-gamma-glutamyl-phosphate reductase (EC 1.2.1.38). Genes: argC (FK268_20545, A0A5C5RHD2)
  N-acetyl-L-glutamate 5-semialdehyde + phosphate + NADP(+) = N-acetyl-L-glutamyl 5-phosphate + NADPH + H(+) [RHEA:21588]
Step 4 of 4: acetylornithine transaminase (EC 2.6.1.11). Genes: argD (FK268_20530, A0A5C5RGN2)
  N(2)-acetyl-L-ornithine + 2-oxoglutarate = N-acetyl-L-glutamate 5-semialdehyde + L-glutamate [RHEA:18049]

Sub-pathway: carbamoyl phosphate from bicarbonate
Step 1 of 1: carbamoyl-phosphate synthase (glutamine-hydrolyzing) (EC 6.3.5.5). Genes: carA (FK268_00530, A0A5C5RRV1)
  hydrogencarbonate + L-glutamine + 2 ATP + H2O = carbamoyl phosphate + L-glutamate + 2 ADP + phosphate + 2 H(+) [RHEA:18633]
  L-glutamine + H2O = L-glutamate + NH4(+) [RHEA:15889]
Step 1 of 1: carbamoyl-phosphate synthase (glutamine-hydrolyzing) (EC 6.3.5.5); carbamoyl-phosphate synthase (ammonia) (EC 6.3.4.16). Genes: carB (FK268_00525, A0A5C5RUE2)
  hydrogencarbonate + L-glutamine + 2 ATP + H2O = carbamoyl phosphate + L-glutamate + 2 ADP + phosphate + 2 H(+) [RHEA:18633]
  hydrogencarbonate + NH4(+) + 2 ATP = carbamoyl phosphate + 2 ADP + phosphate + 2 H(+) [RHEA:18029]

Sub-pathway: L-arginine from L-ornithine and carbamoyl phosphate
Step 2 of 3: argininosuccinate synthase (EC 6.3.4.5). Genes: argG (FK268_20515, A0A5C5RHR2)
  L-citrulline + L-aspartate + ATP = 2-(N(omega)-L-arginino)succinate + AMP + diphosphate + H(+) [RHEA:10932]
Step 3 of 3: argininosuccinate lyase (EC 4.3.2.1). Genes: argH (FK268_20510, A0A5C5RIE9)
  2-(N(omega)-L-arginino)succinate = fumarate + L-arginine [RHEA:24020]

Not placed at a step:
Other members. Genes: FK268_23580 (A0A5C5RCG5), argR (FK268_20520, A0A5C5RJ56)
